A KEGG organism pathway
Organism: Pseudomonas cannabina pv. alisalensis (Prokaryotes > Bacteria > other Gammaproteobacteria > Pseudomonas)
Genes are placed on KEGG's reference pathway by orthology. The organism may not use every step.

Genes:
  recJ (JGS08_07400): single-stranded-DNA-specific exonuclease RecJ [K07462; EC 3.1.-.-]
  JGS08_02600: single-stranded DNA-binding protein [K03111]
  JGS08_08425: single-stranded DNA-binding protein [K03111]
  recF (JGS08_26825): DNA replication/repair protein RecF [K03629]
  recO (JGS08_20420): DNA repair protein RecO [K03584]
  recR (JGS08_09905): recombination protein RecR [K06187]
  recA (JGS08_07805): recombinase RecA [K03553]
  polA (JGS08_00730): DNA polymerase I [K02335; EC 2.7.7.7]
  ruvA (JGS08_07985): Holliday junction branch migration protein RuvA [K03550]
  ruvB (JGS08_07990): Holliday junction branch migration DNA helicase RuvB [K03551; EC 5.6.2.4]
  ruvC (JGS08_07980): crossover junction endodeoxyribonuclease RuvC [K01159; EC 3.1.21.10]
  recG (JGS08_00235): ATP-dependent DNA helicase RecG [K03655; EC 5.6.2.4]
  recB (JGS08_22500): exodeoxyribonuclease V subunit beta [K03582; EC 3.1.11.5]
  recC (JGS08_22505): exodeoxyribonuclease V subunit gamma [K03583; EC 3.1.11.5]
  recD (JGS08_22495): exodeoxyribonuclease V subunit alpha [K03581; EC 3.1.11.5]
  dnaE (JGS08_07700): DNA polymerase III subunit alpha [K02337; EC 2.7.7.7]
  dnaN (JGS08_26820): DNA polymerase III subunit beta [K02338; EC 2.7.7.7]
  dnaX (JGS08_09865): DNA polymerase III subunit gamma/tau [K02343; EC 2.7.7.7]
  JGS08_02720: DNA polymerase III subunit delta [K02340; EC 2.7.7.7]
  JGS08_09025: DNA polymerase III subunit delta' [K02341; EC 2.7.7.7]
  JGS08_01615: 3'-5' exonuclease [K02342; EC 2.7.7.7]
  JGS08_03405: 3'-5' exonuclease [K02342; EC 2.7.7.7]
  dnaQ (JGS08_09560): DNA polymerase III subunit epsilon [K02342; EC 2.7.7.7]
  JGS08_19390: DNA polymerase III subunit chi [K02339; EC 2.7.7.7]
  JGS08_01310: primosomal protein N' [K04066; EC 5.6.2.4]

The pathway described above: Homologous recombination - Pseudomonas cannabina pv. alisalensis
KEGG pathway pcab03440
Class: Genetic Information Processing > Replication and repair

Homologous recombination (HR) is essential for the accurate repair of DNA double-strand breaks (DSBs), potentially lethal lesions. HR takes place in the late S-G2 phase of the cell cycle and involves the generation of a single-stranded region of DNA, followed by strand invasion, formation of a Holliday junction, DNA synthesis using the intact strand as a template, branch migration and resolution. It is investigated that RecA/Rad51 family proteins play a central role. The breast cancer susceptibility protein Brca2 and the RecQ helicase BLM (Bloom syndrome mutated) are tumor suppressors that maintain genome integrity, at least in part, through HR.
